Pathway: Neurotrophin signaling pathway - Sturnira hondurensis
KEGG pathway shon04722
Organism: Sturnira hondurensis (Eukaryotes > Animals > Mammals > Chiroptera)
Derived from the reference map by orthology, which does not show that the pathway is active here.
Class: Organismal Systems > Nervous system

Interactions and regulation (reference wiring, genes placed by orthology)
* KIDINS220 binds CRKL/CRK.
* CRKL/CRK binds RAPGEF1.
* RAPGEF1 activates RAP1A/RAP1B.
* RAP1A/RAP1B activates BRAF.
* BRAF activates MAP2K1/MAP2K2.
* MAP2K1/MAP2K2 activates MAPK3/MAPK1 by phosphorylation.
* MAPK3/MAPK1 activates RPS6KA6 group (RPS6KA6, RPS6KA1, RPS6KA3, RPS6KA2) and RPS6KA5 by phosphorylation.
* MAPK3/MAPK1 inhibits HRAS/KRAS/NRAS by phosphorylation.
* HRAS/KRAS/NRAS activates RAF1/BRAF and PIK3R2 group (PIK3R2, PIK3R3, PIK3R1, PIK3CD, PIK3CB, 118995662 [PIK3CA_B_D]).
* HRAS/KRAS/NRAS indirectly activates MAP3K3.
* HRAS/KRAS/NRAS indirectly activates MAPK12 group (MAPK12, MAPK11, MAPK13, MAPK14) by phosphorylation.
* MAP3K3 activates MAP2K5 by phosphorylation.
* MAP2K5 activates MAPK7 by phosphorylation.
* MAPK7 activates RPS6KA6 group by phosphorylation.
* RPS6KA6 group activates ATF4 by phosphorylation.
* RPS6KA6 group inhibits HRAS/KRAS/NRAS by phosphorylation.
* ATF4 induces expression of BCL2.
* RAF1/BRAF activates MAP2K1/MAP2K2 by phosphorylation.
* MAPK12 group activates MAPKAPK2 by phosphorylation.
* MAPKAPK2 activates ATF4.
* PIK3R2 group activates AKT2/AKT1/AKT3 and PDPK1 via Phosphatidylinositol-3,4,5-trisphosphate.
* PDPK1 activates AKT2/AKT1/AKT3.
* AKT2/AKT1/AKT3 indirectly phosphorylates NFKBIB/NFKBIA/NFKBIE.
* AKT2/AKT1/AKT3 inhibits FOXO3, BAD and GSK3B by phosphorylation.
* FOXO3 induces expression of FASLG.
* NFKBIB/NFKBIA/NFKBIE dissociates from NFKB1/RELA.
* RPS6KA5 activates ATF4 by phosphorylation.
* FRS2 binds CRKL/CRK.
* BDNF activates NTRK2 and NGFR by binding.
* NTRK2 activates SH2B2, SH2B3, SHC1 group (SHC1, SHC2, SHC3, SHC4) and IRS1 by phosphorylation.
* NTRK2 binds GRB2, ABL1 and MATK.
* NTRK2 activates PLCG1/PLCG2.
* SH2B3 binds GRB2.
* GRB2 binds SOS2/SOS1 and PTPN11.
* PTPN11 binds PIK3R2 group.
* SOS2/SOS1 activates HRAS/KRAS/NRAS.
* SH2B2 binds GRB2.
* IRS1 activates PIK3R2 group.
* SHC1 group binds GAB1 and GRB2.
* GAB1 binds PIK3R2 group.
* PLCG1/PLCG2 activates PRKCD via Diacylglycerol.
* PLCG1/PLCG2 activates CALM1 group (CALM1, CALML4, CALM3, CALML6, CALML3, CALM2, 118990028 [CALM], 118999921 [CALM], 119000796 [CALM], 119001010 [CALM]) via Calcium cation.
* CALM1 group activates CAMK2D group (CAMK2D, CAMK2B, CAMK2A, CAMK2G, CAMK4).
* CAMK2D group indirectly activates ATF4.
* PRKCD activates MAP2K1/MAP2K2.
* NGFR binds ARHGDIB/ARHGDIG/ARHGDIA, PRDM4, MAGED1, TRAF6, ZNF274, RIPK2, IRAK1 group (IRAK1, IRAK2, IRAK3, IRAK4) and SORT1.
* NGFR inhibits RHOA.
* NGFR activates CDC42, RAC1 and 118975703 [BEX3].
* NGFR inhibits PIK3R2 group via N-Acylsphingosine.
* ARHGDIB/ARHGDIG/ARHGDIA activates RHOA.
* TRAF6 ubiquitinates ZNF274.
* TRAF6 activates MAPK10/MAPK8/MAPK9.
* MAPK10/MAPK8/MAPK9 activates JUN and TP53.
* 118975703 [BEX3] binds YWHAE.
* RAC1 activates MAP3K1 and MAP3K5.
* MAP3K5 activates MAP2K7.
* MAP2K7 activates MAPK10/MAPK8/MAPK9.
* MAP3K1 activates MAP2K7.
* CDC42 activates MAP3K1 and MAP3K5.
* NTF3 activates NTRK2, NTRK3 and NGFR by binding.
* NTRK3 activates SH2B2, SH2B3, SHC1 group and IRS1 by phosphorylation.
* NTRK3 binds GRB2, ABL1 and MATK.
* NTRK3 activates PLCG1/PLCG2.
* NGF activates NGFR by binding.
* TP73 inhibits TP53.
* The complex of IRAK1 group + TRAF6 indirectly activates IKBKB.
* IKBKB phosphorylates NFKBIB/NFKBIA/NFKBIE.

Genes
* PIK3CD (118986375): phosphatidylinositol 4,5-bisphosphate 3-kinase catalytic subunit delta isoform isoform X1 [K00922; EC 2.7.1.153]
* 118995662: phosphatidylinositol-4,5-bisphosphate 3-kinase catalytic subunit alpha/beta/delta [K00922; EC 2.7.1.153]
* PIK3CB (118997522): phosphatidylinositol 4,5-bisphosphate 3-kinase catalytic subunit beta isoform isoform X1 [K00922; EC 2.7.1.153]
* PLCG1 (118985484): 1-phosphatidylinositol 4,5-bisphosphate phosphodiesterase gamma-1 isoform X1 [K01116; EC 3.1.4.11]
* BAD (118991674): bcl2-associated agonist of cell death isoform X1 [K02158]
* BCL2 (118979386): apoptosis regulator Bcl-2 [K02161]
* CALM1 (118976572): calmodulin-1 [K02183]
* 118990028: calmodulin-1 [K02183]
* CALML4 (118992351): LOW QUALITY PROTEIN: calmodulin-like protein 4 [K02183]
* CALM3 (118995942): calmodulin-3 [K02183]
* CALML6 (118998106): calmodulin-like protein 6 [K02183]
* 118999921: calmodulin-alpha-like [K02183]
* 119000796: calmodulin-A-like [K02183]
* CALML3 (119000797): calmodulin-like protein 3 [K02183]
* 119001010: calmodulin-2/4 [K02183]
* CALM2 (119001255): calmodulin-2 [K02183]
* NFKB1 (118979949): nuclear factor NF-kappa-B p105 subunit isoform X1 [K02580]
* NFKBIB (118976327): NF-kappa-B inhibitor beta [K02581]
* NGF (118982016): beta-nerve growth factor [K02582]
* NGFR (118978151): tumor necrosis factor receptor superfamily member 16 [K02583]
* PIK3R2 (118975178): phosphatidylinositol 3-kinase regulatory subunit beta [K02649]
* PIK3R3 (118982454): phosphatidylinositol 3-kinase regulatory subunit gamma isoform X1 [K02649]
* PIK3R1 (118998595): phosphatidylinositol 3-kinase regulatory subunit alpha isoform X1 [K02649]
* HRAS (118982230): GTPase HRas isoform X1 [K02833]
* GSK3B (118986594): glycogen synthase kinase-3 beta isoform X1 [K03083; EC 2.7.11.26]
* SOS2 (118992372): son of sevenless homolog 2 [K03099]
* SOS1 (119001478): son of sevenless homolog 1 isoform X1 [K03099]
* TRAF6 (118983180): TNF receptor-associated factor 6 [K03175; EC 2.3.2.27]
* RAP1A (118982036): ras-related protein Rap-1A [K04353]
* BDNF (118983123): brain-derived neurotrophic factor [K04355]
* NTF3 (119002400): neurotrophin-3 [K04356]
* NTRK2 (118979587): BDNF/NT-3 growth factors receptor isoform X1 [K04360; EC 2.7.10.1]
* GRB2 (119000762): growth factor receptor-bound protein 2 [K04364]
* BRAF (118989073): serine/threonine-protein kinase B-raf isoform X1 [K04365; EC 2.7.11.1]
* RAF1 (118990300): RAF proto-oncogene serine/threonine-protein kinase [K04366; EC 2.7.11.1]
* MAP2K1 (118992336): dual specificity mitogen-activated protein kinase kinase 1 [K04368; EC 2.7.12.2]
* MAP2K2 (118984505): dual specificity mitogen-activated protein kinase kinase 2 isoform X1 [K04369; EC 2.7.12.2]
* MAPK3 (119000423): mitogen-activated protein kinase 3 [K04371; EC 2.7.11.24]
* MAPK1 (119001903): mitogen-activated protein kinase 1 [K04371; EC 2.7.11.24]
* RPS6KA6 (118974478): ribosomal protein S6 kinase alpha-6 isoform X1 [K04373; EC 2.7.11.1]
* RPS6KA1 (118977736): ribosomal protein S6 kinase alpha-1 isoform X1 [K04373; EC 2.7.11.1]
* RPS6KA3 (118987199): ribosomal protein S6 kinase alpha-3 isoform X1 [K04373; EC 2.7.11.1]
* RPS6KA2 (118997411): ribosomal protein S6 kinase alpha-2 isoform X1 [K04373; EC 2.7.11.1]
* ATF4 (119002317): cyclic AMP-dependent transcription factor ATF-4 [K04374]
* FASLG (118979183): tumor necrosis factor ligand superfamily member 6 [K04389]
* RAC1 (118995001): ras-related C3 botulinum toxin substrate 1 isoform X1 [K04392]
* CDC42 (118977719): cell division control protein 42 homolog isoform X1 [K04393]
* MAP3K1 (118981725): mitogen-activated protein kinase kinase kinase 1 [K04416; EC 2.7.11.25]
* MAP3K3 (119003525): mitogen-activated protein kinase kinase kinase 3 [K04421; EC 2.7.11.25]
* MAP3K5 (118986673): mitogen-activated protein kinase kinase kinase 5 isoform X1 [K04426; EC 2.7.11.25]
* MAP2K7 (118994072): dual specificity mitogen-activated protein kinase kinase 7 isoform X1 [K04431; EC 2.7.12.2]
* CRKL (119001789): crk-like protein [K04438]
* CRK (119003414): adapter molecule crk isoform X1 [K04438]
* MAPK10 (118976281): mitogen-activated protein kinase 10 isoform X1 [K04440; EC 2.7.11.24]
* MAPK8 (118994117): mitogen-activated protein kinase 8 isoform X1 [K04440; EC 2.7.11.24]
* MAPK9 (118995102): mitogen-activated protein kinase 9 isoform X1 [K04440; EC 2.7.11.24]
* MAPK12 (118988883): mitogen-activated protein kinase 12 [K04441; EC 2.7.11.24]
* MAPK11 (118988898): mitogen-activated protein kinase 11 isoform X1 [K04441; EC 2.7.11.24]
* MAPK13 (118998971): mitogen-activated protein kinase 13 [K04441; EC 2.7.11.24]
* MAPK14 (118998973): mitogen-activated protein kinase 14 isoform X1 [K04441; EC 2.7.11.24]
* MAPKAPK2 (119001642): MAP kinase-activated protein kinase 2 isoform X1 [K04443; EC 2.7.11.1]
* RPS6KA5 (118976567): ribosomal protein S6 kinase alpha-5 isoform X1 [K04445; EC 2.7.11.1]
* JUN (118984936): transcription factor AP-1 [K04448]
* TP53 (118974748): cellular tumor antigen p53 [K04451]
* AKT2 (118988089): RAC-beta serine/threonine-protein kinase [K04456; EC 2.7.11.1]
* AKT1 (118988441): RAC-alpha serine/threonine-protein kinase [K04456; EC 2.7.11.1]
* AKT3 (119003271): RAC-gamma serine/threonine-protein kinase [K04456; EC 2.7.11.1]
* MAP2K5 (118992347): dual specificity mitogen-activated protein kinase kinase 5 isoform X1 [K04463; EC 2.7.12.2]
* MAPK7 (119002719): mitogen-activated protein kinase 7 isoform X1 [K04464; EC 2.7.11.24]
* PSEN1 (118976976): presenilin 1 [K04505; EC 3.4.23.-]
* RHOA (118989480): transforming protein RhoA [K04513]
* CAMK2D (118980016): calcium/calmodulin-dependent protein kinase type II subunit delta isoform X1 [K04515; EC 2.7.11.17]
* CAMK2B (118983461): calcium/calmodulin-dependent protein kinase type II subunit beta isoform X1 [K04515; EC 2.7.11.17]
* CAMK2A (118986155): calcium/calmodulin-dependent protein kinase type II subunit alpha isoform X1 [K04515; EC 2.7.11.17]
* CAMK2G (118993496): calcium/calmodulin-dependent protein kinase type II subunit gamma isoform X1 [K04515; EC 2.7.11.17]
* PSEN2 (119003167): presenilin 2 [K04522; EC 3.4.23.-]
* IRAK1 (118994306): interleukin-1 receptor-associated kinase 1 isoform X1 [K04730; EC 2.7.11.1]
* IRAK2 (118993332): interleukin-1 receptor-associated kinase-like 2 [K04731; EC 2.7.11.1]
* IRAK3 (118998735): interleukin-1 receptor-associated kinase 3 [K04732; EC 2.7.11.1]
* IRAK4 (118997428): interleukin-1 receptor-associated kinase 4 isoform X1 [K04733; EC 2.7.11.1]
* NFKBIA (118993928): NF-kappa-B inhibitor alpha [K04734]
* RELA (118991736): transcription factor p65 [K04735]
* NTRK3 (118991988): NT-3 growth factor receptor isoform X1 [K05101; EC 2.7.10.1]
* PLCG2 (118983037): 1-phosphatidylinositol 4,5-bisphosphate phosphodiesterase gamma-2 isoform X1 [K05859; EC 3.1.4.11]
* CAMK4 (118977337): calcium/calmodulin-dependent protein kinase type IV [K05869; EC 2.7.11.17]
* NFKBIE (118992175): NF-kappa-B inhibitor epsilon isoform X1 [K05872]
* PRKCD (118983341): protein kinase C delta type isoform X1 [K06068; EC 2.7.11.13]
* PDPK1 (118985111): 3-phosphoinositide-dependent protein kinase 1 [K06276; EC 2.7.11.1]
* RAPGEF1 (118980055): rap guanine nucleotide exchange factor 1 isoform X1 [K06277]
* SHC1 (118990179): SHC-transforming protein 1 isoform X1 [K06279]
* ABL1 (118980343): tyrosine-protein kinase ABL1 isoform X1 [K06619; EC 2.7.10.2]
* YWHAE (119003777): 14-3-3 protein epsilon isoform X1 [K06630]
* SH2B2 (118992834): SH2B adapter protein 2 [K07193]
* IKBKB (118993207): inhibitor of nuclear factor kappa-B kinase subunit beta isoform X1 [K07209; EC 2.7.11.10]
* PTPN11 (118991117): tyrosine-protein phosphatase non-receptor type 11 isoform X1 [K07293; EC 3.1.3.48]
* KRAS (118978497): GTPase KRas isoform X1 [K07827]
* NRAS (118981977): GTPase NRas [K07828]
* RAP1B (118989371): ras-related protein Rap-1b [K07836]
* RIPK2 (118989283): receptor-interacting serine/threonine-protein kinase 2 [K08846; EC 2.7.11.1]
* MATK (118984497): megakaryocyte-associated tyrosine-protein kinase [K08888; EC 2.7.10.2]
* FOXO3 (119000151): forkhead box protein O3 [K09408]
* GAB1 (118995432): GRB2-associated-binding protein 1 isoform X1 [K09593]
* TP73 (118998156): tumor protein p73 [K10148]
* SORT1 (118990040): sortilin [K12388]
* ZNF274 (118988172): zinc finger protein 274 [K12458]
* SH2B3 (118991099): SH2B adaptor protein 1/3 [K12459]
* KIDINS220 (118988743): ankyrin repeat-rich membrane spanning protein [K12460]
* FRS2 (118989357): fibroblast growth factor receptor substrate 2 [K12461]
* ARHGDIB (118978379): rho GDP-dissociation inhibitor 2 [K12462]
* ARHGDIG (118978864): rho GDP-dissociation inhibitor 3 isoform X1 [K12462]
* ARHGDIA (119002897): rho GDP-dissociation inhibitor 1 [K12462]
* PRDM4 (119002217): PR domain zinc finger protein 4 [K12463; EC 2.1.1.-]
* MAGED1 (119001037): melanoma-associated antigen D1 [K12464]
* 118975703: protein BEX3 [K12465]
* IRS1 (118975374): insulin receptor substrate 1 [K16172]
* SHC2 (118984370): SHC-transforming protein 2 [K17447]
* SHC3 (118993733): SHC-transforming protein 3 [K17448]
* SHC4 (118992600): SHC-transforming protein 4 [K17449]
